Organism: Tarenaya hassleriana
Source: MapMan bin assignment (PLAZA 5.0)

L-lactate dehydrogenase (2):
THA.LOC104813333, THA.LOC104798465

MapMan bin: Carbohydrate metabolism > fermentation > lactic acid fermentation
Identifier: 3.11.2
Parent bin: Carbohydrate metabolism > fermentation
Child terms with annotated genes: Carbohydrate metabolism > fermentation > lactic acid fermentation > L-lactate dehydrogenase (2)
